A KEGG organism pathway
Organism: Populus trichocarpa (black cottonwood) (Eukaryotes > Plants > Eudicots > Willow family)
Genes are placed on KEGG's reference pathway by orthology. The organism may not use every step.

## Reaction sequence 1
(1) Uracil <=> 5,6-Dihydrouracil. 5,6-Dihydrouracil + NADP+ <=> Uracil + NADPH + H+ (R00978, EC 1.3.1.2). Catalysed by dihydropyrimidine dehydrogenase (NADP+): 18105605, 7486698.
(2) 5,6-Dihydrouracil <=> 3-Ureidopropionate. 5,6-Dihydrouracil + H2O <=> 3-Ureidopropionate (R02269, EC 3.5.2.2). Catalysed by dihydropyrimidinase: 7454881, 7480110.
(3) 3-Ureidopropionate => beta-Alanine. 3-Ureidopropionate + H2O <=> beta-Alanine + CO2 + Ammonia (R00905, EC 3.5.1.6). Catalysed by beta-ureidopropionase: 7486066.
(4) New starting compound: Thymine <=> (R)-5,6-Dihydrothymine. (R)-5,6-Dihydrothymine + NADP+ <=> Thymine + NADPH + H+ (R01415, EC 1.3.1.2). Catalysed by dihydropyrimidine dehydrogenase (NADP+): 18105605, 7486698.
(5) (R)-5,6-Dihydrothymine <=> (R)-3-Ureidoisobutyrate. (R)-5,6-Dihydrothymine + H2O <=> (R)-3-Ureidoisobutyrate (R03055, EC 3.5.2.2). Catalysed by dihydropyrimidinase: 7454881, 7480110.
(6) (R)-3-Ureidoisobutyrate => (R)-3-Amino-2-methylpropanoate. (R)-3-Ureidoisobutyrate + H2O <=> (R)-3-Amino-2-methylpropanoate + CO2 + Ammonia (R04666, EC 3.5.1.6). Catalysed by beta-ureidopropionase: 7486066.

## Reaction sequence 2
(1) UDP => dUDP. dUDP + Thioredoxin disulfide + H2O <=> Thioredoxin + UDP (R02018, EC 1.17.4.1). Catalysed by ribonucleoside-diphosphate reductase subunit M1: 7457154, 7469236, 7486350; ribonucleoside-diphosphate reductase subunit M2: 18107206, 7456235, 7481626.
(2) dUDP <=> dUTP. ATP + dUDP <=> ADP + dUTP (R02331, EC 2.7.4.6). Catalysed by nucleoside-diphosphate kinase: 7453922, 7458369, 7492795, 7497848.
(3) dUTP => dUMP. dUTP + H2O <=> dUMP + Diphosphate (R02100, EC 3.6.1.23). Catalysed by dUTP diphosphatase: 112324167, 7474525.
(4) dUMP => dTMP. dUMP + 5,10-Methylenetetrahydrofolate <=> Dihydrofolate + dTMP (R02101, EC 2.1.1.45). Catalysed by dihydrofolate reductase / thymidylate synthase: 7456362, 7470002, 7477628.
(5) dTMP => dTDP. ATP + dTMP <=> ADP + dTDP (R02094, EC 2.7.4.9). Catalysed by dTMP kinase: 7456211.
(6) dTDP <=> dTTP. ATP + dTDP <=> ADP + dTTP (R02093, EC 2.7.4.6). Catalysed by nucleoside-diphosphate kinase: 7453922, 7458369, 7492795, 7497848.

## Reaction sequence 3
(1) UMP <=> UDP. ATP + UMP <=> ADP + UDP (R00158, EC 2.7.4.14, 2.7.4.22). Catalysed by uridylate kinase: 18099009; UMP-CMP kinase: 18105025, 7476752, 7483783, 7486802, 7487739.
(2) UDP <=> UTP. ATP + UDP <=> ADP + UTP (R00156, EC 2.7.4.6). Catalysed by nucleoside-diphosphate kinase: 7453922, 7458369, 7492795, 7497848.
(3) UTP => CTP. ATP + UTP + Ammonia <=> ADP + Orthophosphate + CTP (R00571, EC 6.3.4.2). Catalysed by CTP synthase: 7460661, 7464580, 7477774, 7495226, 7497562. Alternatively: ATP + UTP + L-Glutamine + H2O <=> ADP + Orthophosphate + CTP + L-Glutamate (R00573, EC 6.3.4.2). Catalysed by CTP synthase: 7460661, 7464580, 7477774, 7495226, 7497562.
(4) CTP <=> CDP. ATP + CDP <=> ADP + CTP (R00570, EC 2.7.4.6). Catalysed by nucleoside-diphosphate kinase: 7453922, 7458369, 7492795, 7497848.

## Reaction sequence 4
(1) ADP => dADP. dADP + Thioredoxin disulfide + H2O <=> Thioredoxin + ADP (R02017, EC 1.17.4.1). Catalysed by ribonucleoside-diphosphate reductase subunit M1: 7457154, 7469236, 7486350; ribonucleoside-diphosphate reductase subunit M2: 18107206, 7456235, 7481626.
(2) dADP => dATP. ATP + dADP <=> ADP + dATP (R01137, EC 2.7.4.6). Catalysed by nucleoside-diphosphate kinase: 7453922, 7458369, 7492795, 7497848.
(3) New starting compound: GDP => dGDP. dGDP + Thioredoxin disulfide + H2O <=> GDP + Thioredoxin (R02019, EC 1.17.4.1). Catalysed by ribonucleoside-diphosphate reductase subunit M1: 7457154, 7469236, 7486350; ribonucleoside-diphosphate reductase subunit M2: 18107206, 7456235, 7481626.
(4) dGDP => dGTP. ATP + dGDP <=> ADP + dGTP (R01857, EC 2.7.4.6). Catalysed by nucleoside-diphosphate kinase: 7453922, 7458369, 7492795, 7497848.
(5) New starting compound: CDP => dCDP. dCDP + Thioredoxin disulfide + H2O <=> Thioredoxin + CDP (R02024, EC 1.17.4.1). Catalysed by ribonucleoside-diphosphate reductase subunit M1: 7457154, 7469236, 7486350; ribonucleoside-diphosphate reductase subunit M2: 18107206, 7456235, 7481626.
(6) dCDP <=> dCTP. ATP + dCDP <=> ADP + dCTP (R02326, EC 2.7.4.6). Catalysed by nucleoside-diphosphate kinase: 7453922, 7458369, 7492795, 7497848.
(7) New starting compound: UDP => dUDP. Reaction R02018 (7457154, 7469236, 7486350, 18107206, 7456235, 7481626), as in step 1 of reaction sequence 2.
(8) dUDP <=> dUTP. Reaction R02331 (7453922, 7458369, 7492795, 7497848), as in step 2 of reaction sequence 2.

## Further reactions
- L-Glutamine => Carbamoyl phosphate. 2 ATP + L-Glutamine + HCO3- + H2O <=> 2 ADP + Orthophosphate + L-Glutamate + Carbamoyl phosphate (R00575, EC 6.3.5.5). Catalysed by carbamoyl-phosphate synthase large subunit: 7475373; carbamoyl-phosphate synthase small subunit: 18094578, 7461992.
- Carbamoyl phosphate => N-Carbamoyl-L-aspartate. Carbamoyl phosphate + L-Aspartate <=> Orthophosphate + N-Carbamoyl-L-aspartate (R01397, EC 2.1.3.2). Catalysed by aspartate carbamoyltransferase catalytic subunit: 7478712.
- N-Carbamoyl-L-aspartate <=> (S)-Dihydroorotate. (S)-Dihydroorotate + H2O <=> N-Carbamoyl-L-aspartate (R01993, EC 3.5.2.3). Catalysed by dihydroorotase: 7469552.
- (S)-Dihydroorotate <=> Orotate. (S)-Dihydroorotate + Quinone <=> Orotate + Hydroquinone (R01868, EC 1.3.5.2). Catalysed by dihydroorotate dehydrogenase: 7486362.
- Orotate + 5-Phospho-alpha-D-ribose 1-diphosphate <=> Orotidine 5'-phosphate. Orotidine 5'-phosphate + Diphosphate <=> Orotate + 5-Phospho-alpha-D-ribose 1-diphosphate (R01870, EC 2.4.2.10). Catalysed by uridine monophosphate synthetase: 127905063, 7460230, 7487010.
- Orotidine 5'-phosphate => UMP. Orotidine 5'-phosphate <=> UMP + CO2 (R00965, EC 4.1.1.23). Catalysed by uridine monophosphate synthetase: 127905063, 7460230, 7487010.
- Uracil => UMP. UMP + Diphosphate <=> Uracil + 5-Phospho-alpha-D-ribose 1-diphosphate (R00966, EC 2.4.2.9). Catalysed by uracil phosphoribosyltransferase: 18099995.
- UMP => Uridine. UMP + H2O <=> Uridine + Orthophosphate (R00963, EC 3.1.3.5). Catalysed by 5'/3'-nucleotidase: 18096798, 18102519, 7485728.
- Uridine => UMP. ATP + Uridine <=> ADP + UMP (R00964, EC 2.7.1.48). Catalysed by uridine kinase: 18103532, 18105719, 18107227, 7461316, 7466943, 7467715, 7471698, 7485928.
- Uracil <=> Pseudouridine 5'-phosphate. Uracil + D-Ribose 5-phosphate <=> Pseudouridine 5'-phosphate + H2O (R01055, EC 4.2.1.70). Catalysed by pseudouridylate synthase: 7467984.
- Uridine => UMP. UTP + Uridine <=> UDP + UMP (R00967). Catalysed by uridine kinase: 18103532, 18105719, 18107227, 7461316, 7466943, 7467715, 7471698, 7485928.
- Uridine => UMP. GTP + Uridine <=> GDP + UMP (R00968, EC 2.7.1.48). Catalysed by uridine kinase: 18103532, 18105719, 18107227, 7461316, 7466943, 7467715, 7471698, 7485928.
- Uridine => UMP. ITP + Uridine <=> IDP + UMP (R00970). Catalysed by uridine kinase: 18103532, 18105719, 18107227, 7461316, 7466943, 7467715, 7471698, 7485928.
- Uridine => Uracil. Uridine + H2O <=> Uracil + D-Ribose (R01080, EC 3.2.2.3). Catalysed by uridine nucleosidase: 7454915, 7469533.
- Uridine => UMP. dGTP + Uridine <=> dGDP + UMP (R01880). Catalysed by uridine kinase: 18103532, 18105719, 18107227, 7461316, 7466943, 7467715, 7471698, 7485928.
- Uridine => UMP. dTTP + Uridine <=> dTDP + UMP (R02097). Catalysed by uridine kinase: 18103532, 18105719, 18107227, 7461316, 7466943, 7467715, 7471698, 7485928.
- Uridine => UMP. dCTP + Uridine <=> dCDP + UMP (R02327). Catalysed by uridine kinase: 18103532, 18105719, 18107227, 7461316, 7466943, 7467715, 7471698, 7485928.
- Uridine => UMP. dUTP + Uridine <=> dUDP + UMP (R02332). Catalysed by uridine kinase: 18103532, 18105719, 18107227, 7461316, 7466943, 7467715, 7471698, 7485928.
- UDP => UMP. UDP + H2O <=> UMP + Orthophosphate (R00155, EC 3.6.1.5). Catalysed by apyrase: 18098053, 7478588, 7481587, 7498171; apyrase: 18109412, 7469858, 7469860, 7489644.
- dUMP => dUDP. ATP + dUMP <=> ADP + dUDP (R02098, EC 2.7.4.9). Catalysed by dTMP kinase: 7456211.
- dUMP => Deoxyuridine. dUMP + H2O <=> Deoxyuridine + Orthophosphate (R02102, EC 3.1.3.5, 3.1.3.89). Catalysed by 5'/3'-nucleotidase: 18096798, 18102519, 7485728; 5'-deoxynucleotidase: 7465985, 7485934.
- Deoxyuridine => dUMP. ATP + Deoxyuridine <=> ADP + dUMP (R02099, EC 2.7.1.21). Catalysed by thymidine kinase: 18099758, 18106026, 7458262.
- dTMP => Thymidine. dTMP + H2O <=> Thymidine + Orthophosphate (R01569, EC 3.1.3.5, 3.1.3.89). Catalysed by 5'/3'-nucleotidase: 18096798, 18102519, 7485728; 5'-deoxynucleotidase: 7465985, 7485934.
- Thymidine => dTMP. ATP + Thymidine <=> ADP + dTMP (R01567, EC 2.7.1.21). Catalysed by thymidine kinase: 18099758, 18106026, 7458262.
- dTDP => dTMP. dTDP + H2O <=> dTMP + Orthophosphate (R02092, EC 3.6.1.5). Catalysed by apyrase: 18098053, 7478588, 7481587, 7498171; apyrase: 18109412, 7469858, 7469860, 7489644.
- dTTP => dTDP. dTTP + H2O <=> dTDP + Orthophosphate (R02095, EC 3.6.1.5). Catalysed by apyrase: 18098053, 7478588, 7481587, 7498171; apyrase: 18109412, 7469858, 7469860, 7489644.
- dTTP => dTMP. dTTP + H2O <=> dTMP + Diphosphate (R11323, EC 3.6.1.9). Catalysed by ectonucleotide pyrophosphatase/phosphodiesterase family member 1/3: 18107690, 7484671.
- UTP => UDP. UTP + H2O <=> UDP + Orthophosphate (R00159, EC 3.6.1.5). Catalysed by apyrase: 18098053, 7478588, 7481587, 7498171; apyrase: 18109412, 7469858, 7469860, 7489644.
- UTP => UMP. UTP + H2O <=> UMP + Diphosphate (R00662, EC 3.6.1.9). Catalysed by ectonucleotide pyrophosphatase/phosphodiesterase family member 1/3: 18107690, 7484671.
- CTP => CMP. CTP + H2O <=> CMP + Diphosphate (R00515, EC 3.6.1.9). Catalysed by ectonucleotide pyrophosphatase/phosphodiesterase family member 1/3: 18107690, 7484671.
- Cytidine => CMP. ATP + Cytidine <=> ADP + CMP (R00513, EC 2.7.1.48). Catalysed by uridine kinase: 18103532, 18105719, 18107227, 7461316, 7466943, 7467715, 7471698, 7485928.
- CMP => Cytidine. CMP + H2O <=> Cytidine + Orthophosphate (R00511, EC 3.1.3.5, 3.1.3.91). Catalysed by 5'/3'-nucleotidase: 18096798, 18102519, 7485728; 7-methylguanosine nucleotidase: 7491597.
- Cytidine => CMP. UTP + Cytidine <=> UDP + CMP (R00516). Catalysed by uridine kinase: 18103532, 18105719, 18107227, 7461316, 7466943, 7467715, 7471698, 7485928.
- CMP <=> CDP. ATP + CMP <=> ADP + CDP (R00512, EC 2.7.4.14). Catalysed by UMP-CMP kinase: 18105025, 7476752, 7483783, 7486802, 7487739.
- CDP => CMP. CDP + H2O <=> CMP + Orthophosphate (R00514, EC 3.6.1.5). Catalysed by apyrase: 18098053, 7478588, 7481587, 7498171; apyrase: 18109412, 7469858, 7469860, 7489644.
- dCTP => dCMP. dCTP + H2O <=> dCMP + Diphosphate (R01668, EC 3.6.1.12). Catalysed by dCTP diphosphatase: 7459513, 7468483, 7473465, 7475400, 7488587.
- dCMP => dUMP. dCMP + H2O <=> dUMP + Ammonia (R01663, EC 3.5.4.12). Catalysed by dCMP deaminase: 7463128, 7484473.
- dCMP => Deoxycytidine. dCMP + H2O <=> Deoxycytidine + Orthophosphate (R01664, EC 3.1.3.5, 3.1.3.89). Catalysed by 5'/3'-nucleotidase: 18096798, 18102519, 7485728; 5'-deoxynucleotidase: 7465985, 7485934.
- dCMP <=> dCDP. ATP + dCMP <=> ADP + dCDP (R01665, EC 2.7.4.14). Catalysed by UMP-CMP kinase: 18105025, 7476752, 7483783, 7486802, 7487739.
- 2'-Deoxy-5-hydroxymethylcytidine-5'-diphosphate => 2'-Deoxy-5-hydroxymethylcytidine-5'-triphosphate. 2'-Deoxy-5-hydroxymethylcytidine-5'-diphosphate + ATP <=> 2'-Deoxy-5-hydroxymethylcytidine-5'-triphosphate + ADP (R00139, EC 2.7.4.6). Catalysed by nucleoside-diphosphate kinase: 7453922, 7458369, 7492795, 7497848.
- Deoxycytidine => Deoxyuridine. Deoxycytidine + H2O <=> Deoxyuridine + Ammonia (R02485, EC 3.5.4.5). Catalysed by cytidine deaminase: 18107692, 7484670.
- Cytidine => CMP. GTP + Cytidine <=> GDP + CMP (R00517, EC 2.7.1.48). Catalysed by uridine kinase: 18103532, 18105719, 18107227, 7461316, 7466943, 7467715, 7471698, 7485928.
- Cytidine => CMP. dATP + Cytidine <=> dADP + CMP (R01548). Catalysed by uridine kinase: 18103532, 18105719, 18107227, 7461316, 7466943, 7467715, 7471698, 7485928.
- Cytidine => Uridine. Cytidine + H2O <=> Uridine + Ammonia (R01878, EC 3.5.4.5). Catalysed by cytidine deaminase: 18107692, 7484670.
- Cytidine => CMP. dGTP + Cytidine <=> dGDP + CMP (R02091). Catalysed by uridine kinase: 18103532, 18105719, 18107227, 7461316, 7466943, 7467715, 7471698, 7485928.
- Cytidine => CMP. dCTP + Cytidine <=> dCDP + CMP (R02371). Catalysed by uridine kinase: 18103532, 18105719, 18107227, 7461316, 7466943, 7467715, 7471698, 7485928.
- Cytidine => CMP. dUTP + Cytidine <=> dUDP + CMP (R02372). Catalysed by uridine kinase: 18103532, 18105719, 18107227, 7461316, 7466943, 7467715, 7471698, 7485928.
- CTP => CDP. CTP + H2O <=> CDP + Orthophosphate (R00569, EC 3.6.1.5). Catalysed by apyrase: 18098053, 7478588, 7481587, 7498171; apyrase: 18109412, 7469858, 7469860, 7489644.
- P1,P4-Bis(5'-uridyl) tetraphosphate => UTP. P1,P4-Bis(5'-uridyl) tetraphosphate + H2O <=> UTP + UMP (R00969, EC 3.6.1.17). Catalysed by bis(5'-nucleosidyl)-tetraphosphatase: 7459781, 7488402.
- 3'-UMP => Uridine. 3'-UMP + H2O <=> Uridine + Orthophosphate (R01877, EC 3.1.3.6). Catalysed by 5'/3'-nucleotidase: 18096798, 18102519, 7485728.
- 3'-CMP => Cytidine. 3'-CMP + H2O <=> Cytidine + Orthophosphate (R02370, EC 3.1.3.6). Catalysed by 5'/3'-nucleotidase: 18096798, 18102519, 7485728.

The pathway described above: Pyrimidine metabolism - Populus trichocarpa (black cottonwood)
KEGG pathway pop00240
Class: Metabolism > Nucleotide metabolism

## Modules complete in this genome
- Pyrimidine degradation, uracil => beta-alanine, thymine => 3-aminoisobutanoate (M00046)
- Pyrimidine ribonucleotide biosynthesis, UMP => UDP/UTP,CDP/CTP (M00052)
- Deoxyribonucleotide biosynthesis, ADP/GDP/CDP/UDP => dATP/dGTP/dCTP/dUTP (M00053)
- Pyrimidine deoxyribonucleotide biosynthesis, UDP => dTTP (M00938)
